A KEGG organism pathway
Organism: Kalymmatonema gypsitolerans (Prokaryotes > Bacteria > Cyanobacteriota > Kalymmatonema)
Projected from a reference pathway through KEGG orthologs, so not all of it need apply to this organism.
Only part of this genome's gene assignments is listed here.

[Reactions]
  Tetrahydrofolate <=> 5,10-Methylenetetrahydrofolate. 5,10-Methylenetetrahydrofolate + Glycine + H2O <=> Tetrahydrofolate + L-Serine (R00945, EC 2.1.2.1). Catalysed by glycine hydroxymethyltransferase: NIES4073_60140.
  5,10-Methylenetetrahydrofolate <=> Dihydrofolate. dUMP + 5,10-Methylenetetrahydrofolate <=> Dihydrofolate + dTMP (R02101, EC 2.1.1.45). Catalysed by thymidylate synthase: NIES4073_80150.
  5,10-Methenyltetrahydrofolate => Tetrahydrofolate. 5'-Phosphoribosylglycinamide + 5,10-Methenyltetrahydrofolate + H2O <=> 5'-Phosphoribosyl-N-formylglycinamide + Tetrahydrofolate (R04326, EC 2.1.2.2). Catalysed by phosphoribosylglycinamide formyltransferase 1: NIES4073_10840.
  10-Formyltetrahydrofolate => Tetrahydrofolate. 10-Formyltetrahydrofolate + H2O <=> Formate + Tetrahydrofolate (R00944, EC 3.5.1.10). Catalysed by formyltetrahydrofolate deformylase: purU (NIES4073_19870).
  10-Formyltetrahydrofolate <=> Tetrahydrofolate. 10-Formyltetrahydrofolate + 5'-Phosphoribosylglycinamide <=> Tetrahydrofolate + 5'-Phosphoribosyl-N-formylglycinamide (R04325, EC 2.1.2.2). Catalysed by phosphoribosylglycinamide formyltransferase 1: NIES4073_10840.
  10-Formyltetrahydrofolate <=> Tetrahydrofolate. 10-Formyltetrahydrofolate + 1-(5'-Phosphoribosyl)-5-amino-4-imidazolecarboxamide <=> Tetrahydrofolate + 1-(5'-Phosphoribosyl)-5-formamido-4-imidazolecarboxamide (R04560, EC 2.1.2.3). Catalysed by phosphoribosylaminoimidazolecarboxamide formyltransferase / IMP cyclohydrolase: purH (NIES4073_41810).

[Other genes on the map]
  NIES4073_47720: dihydrolipoyl dehydrogenase [K00382; EC 1.8.1.4]

This pathway is One carbon pool by folate - Kalymmatonema gypsitolerans.
KEGG pathway scys00670
Class: Metabolism > Metabolism of cofactors and vitamins
